Organism: Haloarcula vallismortis ATCC 29715. Proteins placed by automatic annotation (unreviewed entries).

Sub-pathway: 5-amino-1-(5-phospho-D-ribosyl)imidazole from N(2)-formyl-N(1)-(5-phospho-D-ribosyl)glycinamide
Step 1 of 2: phosphoribosylformylglycinamidine synthase (EC 6.3.5.3). Genes: purS (C437_18642, M0IZG3), purL (C437_06848, M0JM20)
  N(2)-formyl-N(1)-(5-phospho-beta-D-ribosyl)glycinamide + L-glutamine + ATP + H2O = 2-formamido-N(1)-(5-O-phospho-beta-D-ribosyl)acetamidine + L-glutamate + ADP + phosphate + H(+) [RHEA:17129]
Step 1 of 2: phosphoribosylformylglycinamidine synthase (EC 6.3.5.3); glutaminase (EC 3.5.1.2). Genes: purQ (C437_18637, M0IYH3)
  N(2)-formyl-N(1)-(5-phospho-beta-D-ribosyl)glycinamide + L-glutamine + ATP + H2O = 2-formamido-N(1)-(5-O-phospho-beta-D-ribosyl)acetamidine + L-glutamate + ADP + phosphate + H(+) [RHEA:17129]
  L-glutamine + H2O = L-glutamate + NH4(+) [RHEA:15889]
Step 2 of 2: phosphoribosylformylglycinamidine cyclo-ligase (EC 6.3.3.1). Genes: purM (C437_04601, M0JM12)
  2-formamido-N(1)-(5-O-phospho-beta-D-ribosyl)acetamidine + ATP = 5-amino-1-(5-phospho-beta-D-ribosyl)imidazole + ADP + phosphate + H(+) [RHEA:23032]

Sub-pathway: 5-amino-1-(5-phospho-D-ribosyl)imidazole-4-carboxylate from 5-amino-1-(5-phospho-D-ribosyl)imidazole (N5-CAIR route)
Step 1 of 2: 5-(carboxyamino)imidazole ribonucleotide synthase (EC 6.3.4.18). Genes: purK (C437_17236, M0IX82)
  5-amino-1-(5-phospho-beta-D-ribosyl)imidazole + hydrogencarbonate + ATP = 5-carboxyamino-1-(5-phospho-D-ribosyl)imidazole + ADP + phosphate + 2 H(+) [RHEA:19317]
Step 2 of 2: 5-(carboxyamino)imidazole ribonucleotide mutase (EC 5.4.99.18). Genes: purE (C437_17166, M0IZD6)
  5-carboxyamino-1-(5-phospho-D-ribosyl)imidazole + H(+) = 5-amino-1-(5-phospho-D-ribosyl)imidazole-4-carboxylate [RHEA:13193]

Sub-pathway: IMP from 5-formamido-1-(5-phospho-D-ribosyl)imidazole-4-carboxamide
Step 1 of 1: IMP cyclohydrolase (EC 3.5.4.10). Genes: purO (C437_14267, M0J3M1)
  IMP + H2O = 5-formamido-1-(5-phospho-D-ribosyl)imidazole-4-carboxamide [RHEA:18445]

Sub-pathway: N(1)-(5-phospho-D-ribosyl)glycinamide from 5-phospho-alpha-D-ribose 1-diphosphate
Step 1 of 2: amidophosphoribosyltransferase (EC 2.4.2.14). Genes: purF (C437_15706, M0J1G8)
  5-phospho-beta-D-ribosylamine + L-glutamate + diphosphate = 5-phospho-alpha-D-ribose 1-diphosphate + L-glutamine + H2O [RHEA:14905]
Step 2 of 2: phosphoribosylamine--glycine ligase (EC 6.3.4.13). Genes: purD (C437_03821, M0JN03)
  5-phospho-beta-D-ribosylamine + glycine + ATP = N(1)-(5-phospho-beta-D-ribosyl)glycinamide + ADP + phosphate + H(+) [RHEA:17453]

Not placed at a step:
Other members. Genes: C437_18662 (M0IYI0)

Pathway: IMP biosynthesis via de novo pathway (purine metabolism) in Haloarcula vallismortis ATCC 29715.
